EMBL GEMs Vibrio anguillarum 775: Transport, Outer Membrane
Organism: Vibrio anguillarum 775
40 reactions and 18 genes.
The model file names no subsystems; reactions are grouped by the subsystem or pathway that their identifiers have in BiGG, VMH, KEGG or MetaCyc, so a group may be only a fragment of its pathway.

- 1,4-alpha-D-glucan [extracellular space] → 1,4-alpha-D-glucan [periplasm]. 1,4-alpha-D-glucan transport via diffusion (extracellular to periplasm) irreversible (EC 2.4.1.161), encoded by WP_013868157.1.
- 3-Oxoadipate [extracellular space] ⇌ 3-Oxoadipate [periplasm]. 3OXOADPt LPAREN ex RPAREN, no gene assigned.
- Adenosine [extracellular space] ⇌ Adenosine [periplasm]. Adenosine transport via diffusion (extracellular to periplasm), encoded by WP_013856162.1.
- Arsenate [extracellular space] ⇌ Arsenate [periplasm]. Arsenate transporter (extracellular to periplasm), encoded by WP_013856941.1 or motY [WP_013857286_1].
- Butanol [extracellular space] ⇌ Butanol [periplasm]. Butanol transport via diffusion (extracellular to periplasm), encoded by WP_013856941.1 or motY [WP_013857286_1].
- Choline sulfate [extracellular space] ⇌ Choline sulfate [periplasm]. CHOLS LPAREN ex RPAREN, encoded by cysM [WP_026027976_1].
- Chloramphenicol [periplasm] + H+ [periplasm] → H+ [cytosol] + Chloramphenicol [extracellular space]. Chloramphenicol transport via TolC system, encoded by (DD616_RS06920 [WP_013855651_1] and DD616_RS11830 [WP_013856940_1] and WP_013867867.1) or (DD616_RS11830 [WP_013856940_1] and WP_013857371.1 and WP_013867867.1).
- Deoxyadenosine [extracellular space] ⇌ Deoxyadenosine [periplasm]. Deoxyadenosine transport via diffusion (extracellular to periplasm), encoded by WP_013856162.1.
- Deoxycytidine [extracellular space] ⇌ Deoxycytidine [periplasm]. Deoxycytidine transport via diffusion (extracellular to periplasm), encoded by WP_013856162.1.
- Dodecanoate (n-C12:0) [extracellular space] → Dodecanoate (n-C12:0) [periplasm]. Fatty acid (dodecanoate) transport via facilitated irreversible diffusion (extracellular to periplasm), encoded by WP_013857249.1 or WP_013868388.1.
- Doxorubicin [periplasm] + H+ [periplasm] → H+ [cytosol] + Doxorubicin [extracellular space]. Doxorubicin transport via TolC system, encoded by (DD616_RS06920 [WP_013855651_1] and DD616_RS11830 [WP_013856940_1] and WP_013867867.1) or (DD616_RS11830 [WP_013856940_1] and WP_013857371.1 and WP_013867867.1).
- Deoxyuridine [extracellular space] ⇌ Deoxyuridine [periplasm]. Deoxyuridine transport via diffusion (extracellular to periplasm), encoded by WP_013856162.1.
- Fe-enterobactin [extracellular space] + H+ [periplasm] → H+ [cytosol] + Fe-enterobactin [periplasm]. Fe-enterobactin transport via ton system (extracellular), encoded by tolQ [WP_013856573_1] and tolR [WP_013856574_1] and WP_013856856.1.
- Fusidic acid [periplasm] + H+ [periplasm] → H+ [cytosol] + Fusidic acid [extracellular space]. Fusidic acid transport via TolC system, encoded by (DD616_RS06920 [WP_013855651_1] and DD616_RS11830 [WP_013856940_1] and WP_013867867.1) or (DD616_RS11830 [WP_013856940_1] and WP_013857371.1 and WP_013867867.1).
- Guanine [extracellular space] ⇌ Guanine [periplasm]. Guanine transport via diffusion (extracellular to periplasm), encoded by WP_013856162.1 or WP_013856941.1 or motY [WP_013857286_1].
- Bicarbonate [extracellular space] ⇌ Bicarbonate [periplasm]. Bicarbonate transport via diffusion (extracellular to periplasm), no gene assigned.
- Hexadecanoate (n-C16:0) [extracellular space] → Hexadecanoate (n-C16:0) [periplasm]. Hexadecanoate transport via facilitated irreversible diffusion (extracellular to periplasm), encoded by WP_013857249.1 or WP_013868388.1.
- Hexadecenoate (n-C16:1) [extracellular space] → Hexadecenoate (n-C16:1) [periplasm]. Hexadecenoate transport via facilitated irreversible diffusion (extracellular to periplasm), encoded by WP_013857249.1 or WP_013868388.1.
- 4-Hydroxyphenylacetate [extracellular space] ⇌ 4-Hydroxyphenylacetate [periplasm]. 4-hydroxyphenylacetate transport via diffusion (extracellular to periplasm), encoded by WP_013856739.1 or WP_013856829.1 or WP_013857626.1 or WP_013868097.1.
- Inosine [extracellular space] ⇌ Inosine [periplasm]. Inosine transport via diffusion (extracellular to periplasm), encoded by WP_013856162.1.
- KDO(2)-lipid IV(A) [periplasm] → KDO(2)-lipid IV(A) [extracellular space]. KDO(2)-lipid IV A transport via vector (periplasm to extracellular), no gene assigned.
- Maltohexaose [extracellular space] → Maltohexaose [periplasm]. Maltohexaose transport via diffusion (extracellular to periplasm) irreversible, encoded by WP_013868157.1.
- Maltopentaose [extracellular space] → Maltopentaose [periplasm]. MaltopentaoseMaltotriose transport via diffusion (extracellular to periplasm) irreversible, encoded by WP_013868157.1.
- Maltose [extracellular space] → Maltose [periplasm]. MaltoseMaltotriose transport via diffusion (extracellular to periplasm) irreversible, encoded by WP_013868157.1.
- Maltotriose [extracellular space] → Maltotriose [periplasm]. Maltotriose transport via diffusion (extracellular to periplasm) irreversible, encoded by WP_013868157.1.
- Maltotetraose [extracellular space] → Maltotetraose [periplasm]. MaltotetraoseMaltotriose transport via diffusion (extracellular to periplasm) irreversible, encoded by WP_013868157.1.
- H+ [periplasm] + Minocycline [periplasm] → H+ [cytosol] + Minocycline [extracellular space]. Minocycline transport via TolC system, encoded by (DD616_RS06920 [WP_013855651_1] and DD616_RS11830 [WP_013856940_1] and WP_013867867.1) or (DD616_RS11830 [WP_013856940_1] and WP_013857371.1 and WP_013867867.1).
- Octadecanoate (n-C18:0) [extracellular space] → Octadecanoate (n-C18:0) [periplasm]. Octadecanoate transport via facilitated irreversible diffusion (extracellular to periplasm), encoded by WP_013857249.1 or WP_013868388.1.
- Octadecenoate (n-C18:1) [extracellular space] → Octadecenoate (n-C18:1) [periplasm]. Octadecenoate (n-C18:1) transport via facilitated irreversible diffusion (extracellular to periplasm), encoded by WP_013857249.1 or WP_013868388.1.
- Protoheme [periplasm] → Protoheme [extracellular space]. Protoheme transport irreversible out via diffusion (periplasm to extracellular), no gene assigned.
- H+ [periplasm] + Salmochelin-S4-Fe-III [extracellular space] → H+ [cytosol] + Salmochelin-S4-Fe-III [periplasm]. Salmochelin S4 Fe III transport via ton system extracellular, no gene assigned.
- Toluene [extracellular space] ⇌ Toluene [periplasm]. Toluene  outer membrane porin transport, encoded by WP_013856941.1 or motY [WP_013857286_1].
- Tetradecanoate (n-C14:0) [extracellular space] → Tetradecanoate (n-C14:0) [periplasm]. Tetradecanoate transport via facilitated irreversible diffusion (extracellular to periplasm), encoded by WP_013857249.1 or WP_013868388.1.
- Tetradecenoate (n-C14:1) [extracellular space] → Tetradecenoate (n-C14:1) [periplasm]. Tetradecenoate transport via facilitated irreversible diffusion (extracellular to periplasm), encoded by WP_013857249.1 or WP_013868388.1.
- H+ [periplasm] + Tetracycline [periplasm] → H+ [cytosol] + Tetracycline [extracellular space]. Tetracycline transport via TolC system, encoded by (DD616_RS06920 [WP_013855651_1] and DD616_RS11830 [WP_013856940_1] and WP_013867867.1) or (DD616_RS11830 [WP_013856940_1] and WP_013857371.1 and WP_013867867.1).
- Uridine [extracellular space] ⇌ Uridine [periplasm]. Uridine transport via diffusion (extracellular to periplasm), encoded by WP_013856162.1.
- Novobiocin [extracellular space] ⇌ Novobiocin [periplasm]. Novobiocin transport via diffusion (extracellular to periplasm), spontaneous (no gene).
- H+ [periplasm] + Novobiocin [periplasm] → H+ [cytosol] + Novobiocin [extracellular space]. Novobiocin transport via TolC system, encoded by (DD616_RS06920 [WP_013855651_1] and DD616_RS11830 [WP_013856940_1] and WP_013867867.1) or (DD616_RS11830 [WP_013856940_1] and WP_013857371.1 and WP_013867867.1).
- Rifampin [extracellular space] ⇌ Rifampin [periplasm]. Rifampin transport via diffusion (extracellular to periplasm), spontaneous (no gene).
- H+ [periplasm] + Rifampin [periplasm] → H+ [cytosol] + Rifampin [extracellular space]. Rifampin transport via TolC system, encoded by (DD616_RS06920 [WP_013855651_1] and DD616_RS11830 [WP_013856940_1] and WP_013867867.1) or (DD616_RS11830 [WP_013856940_1] and WP_013857371.1 and WP_013867867.1).